Pathway: Tyrosine metabolism - Amycolatopsis japonica
KEGG pathway aja00350
Organism: Amycolatopsis japonica (Prokaryotes > Bacteria > Actinomycetota > Amycolatopsis)
The steps and any description are KEGG's general ones. This genome's genes are matched to them by orthology.
Class: Metabolism > Amino acid metabolism

Tyrosine degradation, tyrosine => homogentisate (module M00044, partly present):
Step 1: L-Tyrosine <=> 3-(4-Hydroxyphenyl)pyruvate. L-Tyrosine + 2-Oxoglutarate <=> 3-(4-Hydroxyphenyl)pyruvate + L-Glutamate (R00734, EC 2.6.1.1, 2.6.1.9). Catalysed by aspartate aminotransferase: aspC (AJAP_36540); histidinol-phosphate aminotransferase: pat (AJAP_01525), hisC (AJAP_11125), AJAP_31065.
Step 2: 3-(4-Hydroxyphenyl)pyruvate => Homogentisate. 3-(4-Hydroxyphenyl)pyruvate + Oxygen <=> Homogentisate + CO2 (R02521, EC 1.13.11.27). Catalysed by 4-hydroxyphenylpyruvate dioxygenase: hpd (AJAP_04510).
Step 3: Homogentisate => 4-Maleylacetoacetate. Homogentisate + Oxygen <=> 4-Maleylacetoacetate (R02519, EC 1.13.11.5). Catalysed by homogentisate 1,2-dioxygenase: AJAP_00810.
Step 4: 4-Maleylacetoacetate => 4-Fumarylacetoacetate. Reaction R03181. No gene is listed for this step.
Step 5: 4-Fumarylacetoacetate => Acetoacetate + Fumarate. Acetoacetate + Fumarate <=> 4-Fumarylacetoacetate + H2O (R01364, EC 3.7.1.2). Catalysed by fumarylacetoacetase: AJAP_13300.

Further reactions:
* 2-Hydroxy-5-carboxymethylmuconate semialdehyde <=> 5-Carboxymethyl-2-hydroxymuconate. 2-Hydroxy-5-carboxymethylmuconate semialdehyde + NAD+ + H2O <=> 5-Carboxymethyl-2-hydroxymuconate + NADH + H+ (R04418, EC 1.2.1.60). Catalysed by 5-carboxymethyl-2-hydroxymuconic-semialdehyde dehydrogenase: hpcC (AJAP_17415).
* L-Tyrosine <=> Phenol. L-Tyrosine + H2O <=> Phenol + Pyruvate + Ammonia (R00728, EC 4.1.99.2). Catalysed by tyrosine phenol-lyase: tpl (AJAP_22805).
* Tyramine => 4-Hydroxyphenylacetaldehyde. Tyramine + H2O + Oxygen <=> 4-Hydroxyphenylacetaldehyde + Ammonia + Hydrogen peroxide (R02382, EC 1.4.3.21). Catalysed by primary-amine oxidase: AJAP_21205.
* Maleylpyruvate <=> 3-Fumarylpyruvate (R03868, EC 5.2.1.4). Catalysed by maleylpyruvate isomerase: AJAP_35845.
* 4-Hydroxyphenylacetate => 3,4-Dihydroxyphenylacetate. 4-Hydroxyphenylacetate + Oxygen + NADH + H+ <=> 3,4-Dihydroxyphenylacetate + NAD+ + H2O (R02698, EC 1.14.14.9). Catalysed by 4-hydroxyphenylacetate 3-monooxygenase: hpaH (AJAP_17445); flavin reductase (NADH): AJAP_17860.
* 4-Hydroxyphenylacetaldehyde => 4-Hydroxyphenylethanol. 4-Hydroxyphenylethanol + NAD+ <=> 4-Hydroxyphenylacetaldehyde + NADH + H+ (R04304, EC 1.1.1.90). Catalysed by aryl-alcohol dehydrogenase: AJAP_28520.
* 2-Hydroxyhepta-2,4-dienedioate => 2,4-Dihydroxyhept-2-enedioate. 2-Hydroxyhepta-2,4-dienedioate + H2O <=> 2,4-Dihydroxyhept-2-enedioate (R06897, EC 4.2.1.-). Catalysed by 2-oxo-hept-3-ene-1,7-dioate hydratase: hpcG (AJAP_17405).
* 2,4-Dihydroxyhept-2-enedioate => Succinate semialdehyde. Succinate semialdehyde + Pyruvate <=> 2,4-Dihydroxyhept-2-enedioate (R01647, EC 4.1.2.52). Catalysed by 4-hydroxy-2-oxoheptanedioate aldolase: hpcH (AJAP_17400).
* Succinate semialdehyde => Succinate. Succinate semialdehyde + NAD+ + H2O <=> Succinate + NADH + H+ (R00713, EC 1.2.1.16). Catalysed by succinate-semialdehyde dehydrogenase / glutarate-semialdehyde dehydrogenase: gabD (AJAP_05570), gabD2a (AJAP_22425), gabD2b (AJAP_26640).
* Succinate semialdehyde => Succinate. Succinate semialdehyde + NADP+ + H2O <=> Succinate + NADPH + H+ (R00714, EC 1.2.1.16, 1.2.1.79). Catalysed by succinate-semialdehyde dehydrogenase / glutarate-semialdehyde dehydrogenase: gabD, gabD2a, gabD2b.
* 2-Oxohept-3-enedioate => 2,4-Dihydroxyhept-2-enedioate. 2-Oxohept-3-enedioate + H2O <=> 2,4-Dihydroxyhept-2-enedioate (R04132, EC 4.2.1.-). Catalysed by 2-oxo-hept-3-ene-1,7-dioate hydratase: hpcG.
* Dopamine => 3,4-Dihydroxyphenylacetaldehyde. Dopamine + H2O + Oxygen <=> 3,4-Dihydroxyphenylacetaldehyde + Ammonia + Hydrogen peroxide (R04300, EC 1.4.3.21). Catalysed by primary-amine oxidase: AJAP_21205.
* 3-Hydroxyphenylacetate => 3,4-Dihydroxyphenylacetate. 3-Hydroxyphenylacetate + Oxygen + NADH + H+ <=> 3,4-Dihydroxyphenylacetate + NAD+ + H2O (R03299, EC 1.14.14.9). Catalysed by 4-hydroxyphenylacetate 3-monooxygenase: hpaH; flavin reductase (NADH): AJAP_17860.
* 3,4-Dihydroxyphenylethyleneglycol <=> 3,4-Dihydroxymandelaldehyde. 3,4-Dihydroxyphenylethyleneglycol + NAD+ <=> 3,4-Dihydroxymandelaldehyde + NADH + H+ (R04880, EC 1.1.1.1). Catalysed by S-(hydroxymethyl)glutathione dehydrogenase / alcohol dehydrogenase: AJAP_28605; alcohol dehydrogenase, propanol-preferring: AJAP_03155.
